Organism: Physcomitrium patens
Source: MapMan bin assignment (MapMan store resource 542)

Genes assigned to this bin (1):
- pp3c21_8640v3.1

MapMan bin: Cell division > DNA replication > preinitiation > MCM replicative DNA helicase complex > associated component ETG1
Identifier: 13.1.1.2.7
Parent bin: Cell division > DNA replication > preinitiation > MCM replicative DNA helicase complex
